Organism: Photobacterium ganghwense. Proteins placed by automatic annotation (unreviewed entries).

Sub-pathway: (R)-lactate from methylglyoxal
Step 2 of 2: hydroxyacylglutathione hydrolase (EC 3.1.2.6). Genes: gloB (ABT57_18830, A0A0J1H4T7)
  an S-(2-hydroxyacyl)glutathione + H2O = a 2-hydroxy carboxylate + glutathione + H(+) [RHEA:21864]

Pathway: methylglyoxal degradation (secondary metabolite metabolism) in Photobacterium ganghwense.
